Organism: Chenopodium quinoa
Source: MapMan bin assignment (PLAZA 5.0)

Genes assigned to this bin (2):
- AUR62039835
- LOC110736277 (DNA ligase 4-like)

MapMan bin: DNA damage response > nonhomologous end-joining (NHEJ) repair > LIG4-XRCC4 ligase complex > DNA ligase component LIG4
Identifier: 14.4.3.1
Parent bin: DNA damage response > nonhomologous end-joining (NHEJ) repair > LIG4-XRCC4 ligase complex
